# Klebsiella pneumoniae subsp. pneumoniae SA-KpST14

Carbohydrate-active enzymes of this genome, by CAZy family (locus or protein name [GenBank protein]).
Taxonomy ID: 72407
Lineage: cellular organisms; Bacteria; Pseudomonadati; Pseudomonadota; Gammaproteobacteria; Enterobacterales; Enterobacteriaceae; Klebsiella; Klebsiella pneumoniae complex; Klebsiella pneumoniae
Glycoside Hydrolases (GH) in 70 proteins; GlycosylTransferases (GT) in 45 proteins; Polysaccharide Lyases (PL) in 1 proteins; Carbohydrate Esterases (CE) in 5 proteins; Carbohydrate-Binding Modules (CBM) in 13 proteins

GH1 (8): JZ794_02890 [QSQ04527.1]; JZ794_12845 [QSQ06354.1]; JZ794_06670 (AscB) [QSQ05235.1]; JZ794_03825 [QSQ04708.1]; JZ794_05415 [QSQ05002.1]; JZ794_03910 [QSQ04725.1]; JZ794_16375 [QSQ02262.1]; JZ794_02455 [QSQ04448.1]
GH2 (3): JZ794_10920 [QSQ05996.1]; JZ794_13675 [QSQ01756.1]; JZ794_28450 (LacZ) [QSQ07049.1]
GH3 (2): JZ794_15025 (NagZ) [QSQ02010.1]; JZ794_06710 (BglX) [QSQ05243.1]
GH4 (7): JZ794_14140 [QSQ01845.1]; JZ794_13745 [QSQ01770.1]; JZ794_22415 [QSQ03361.1]; JZ794_11350 [QSQ06077.1]; JZ794_24420 [QSQ03721.1]; JZ794_24795 [QSQ03786.1]; JZ794_21695 [QSQ03228.1]
GH5+CBM35 (1): JZ794_03820 [QSQ04707.1]
GH8 (2): JZ794_25545 (BcsZ) [QSQ03924.1]; JZ794_25505 [QSQ03917.1]
GH13 (4): JZ794_12195 [QSQ06230.1]; JZ794_21685 (TreC) [QSQ03226.1]; JZ794_25270 [QSQ03874.1]; JZ794_07720 (AmyA) [QSQ05418.1]
GH18 (1): JZ794_14310 [QSQ01879.1]
GH19 (1): JZ794_04780 [QSQ04880.1]
GH23 (5): JZ794_20725 (SltY) [QSQ03060.1]; JZ794_05005 (MltF) [QSQ04925.1]; JZ794_08675 (EmtA) [QSQ05590.1]; JZ794_22710 [QSQ03417.1]; JZ794_02180 (MltC) [QSQ06452.1]
GH23+CBM50+CBM50 (1): JZ794_19570 (MltD) [QSQ02851.1]
GH24 (2): JZ794_08090 [QSQ05483.1]; JZ794_14555 [QSQ01922.1]
GH31 (2): JZ794_16350 [QSQ02257.1]; JZ794_24430 (YicI) [QSQ03723.1]
GH32 (2): JZ794_02830 [QSQ06459.1]; JZ794_18110 [QSQ02575.1]
GH36 (1): JZ794_23910 [QSQ03627.1]
GH37 (2): JZ794_25605 [QSQ03935.1]; JZ794_08685 [QSQ05592.1]
GH42 (2): JZ794_18515 [QSQ02651.1]; JZ794_21890 [QSQ03266.1]
GH43 (1): JZ794_20150 [QSQ02949.1]
GH43+CBM91 (2): JZ794_02025 [QSQ04373.1]; JZ794_21400 [QSQ03177.1]
GH53 (1): JZ794_18520 [QSQ02652.1]
GH77 (1): JZ794_00200 (MalQ) [QSQ04031.1]
GH78 (2): JZ794_12120 [QSQ06217.1]; JZ794_12460 [QSQ06278.1]
GH102 (1): JZ794_03330 (MltA) [QSQ04611.1]
GH103 (1): JZ794_03990 (MltB) [QSQ04741.1]
GH105 (1): JZ794_07885 [QSQ05445.1]
GH186 (2): JZ794_15235 (MdoG) [QSQ02045.1]; JZ794_12755 [QSQ06336.1]
GHnc (7): JZ794_13800 [QSQ01781.1]; JZ794_07465 [QSQ05380.1]; JZ794_26890 [QSQ06726.1]; JZ794_28120 [QSQ07135.1]; JZ794_27320 [QSQ06974.1]; JZ794_25275 [QSQ03875.1]; JZ794_15070 (YceG) [QSQ02017.1]
GT2 (10): JZ794_07125 [QSQ05318.1]; JZ794_25080 [QSQ03840.1]; JZ794_25535 (BcsA) [QSQ06667.1]; JZ794_07115 [QSQ05316.1]; JZ794_25810 (ArnC) [QSQ03974.1]; JZ794_25145 [QSQ03853.1]; JZ794_25070 [QSQ03838.1]; JZ794_13645 [QSQ01750.1]; JZ794_22360 (PgaC) [QSQ03350.1]; JZ794_15230 (MdoH) [QSQ02044.1]
GT4 (5): JZ794_25085 [QSQ03841.1]; JZ794_15635 [QSQ02120.1]; JZ794_07120 [QSQ05317.1]; JZ794_07025 [QSQ05300.1]; JZ794_25090 [QSQ03842.1]
GT4+GT2 (1): JZ794_21420 [QSQ03180.1]
GT5 (1): JZ794_00160 (GlgA) [QSQ04023.1]
GT9 (5): JZ794_25120 (RfaC) [QSQ03848.1]; JZ794_14420 [QSQ06565.1]; JZ794_25125 (RfaF) [QSQ03849.1]; JZ794_25105 [QSQ03845.1]; JZ794_25095 (RfaQ) [QSQ03843.1]
GT19 (1): JZ794_19725 (LpxB) [QSQ02873.1]
GT20 (1): JZ794_07870 (OtsA) [QSQ05442.1]
GT26 (1): JZ794_23440 (RffM) [QSQ03542.1]
GT28 (1): JZ794_20250 (MurG) [QSQ02969.1]
GT30 (1): JZ794_25075 (WaaA) [QSQ03839.1]
GT35 (3): JZ794_15575 [QSQ02109.1]; JZ794_00195 (MalP) [QSQ04030.1]; JZ794_00165 (GlgP) [QSQ04024.1]
GT51 (4): JZ794_19880 (MrcB) [QSQ02903.1]; JZ794_05180 (PbpC) [QSQ04957.1]; JZ794_00295 (MrcA) [QSQ04049.1]; JZ794_01065 (MtgA) [QSQ04196.1]
GT56 (1): JZ794_23450 [QSQ03544.1]
GT73 (1): JZ794_25115 [QSQ03847.1]
GT83 (1): JZ794_25825 (ArnT) [QSQ03977.1]
GT111+GT8 (1): JZ794_07105 [QSQ05314.1]
GT119 (2): JZ794_20255 (FtsW) [QSQ02970.1]; JZ794_17300 (MrdB) [QSQ02422.1]
GT120 (1): JZ794_23445 (WzyE) [QSQ03543.1]
GT121 (1): JZ794_25110 [QSQ03846.1]
GTnc (1): JZ794_07030 [QSQ05301.1]
PL22 (1): JZ794_02800 [QSQ04511.1]
CE4 (1): JZ794_11915 (PuuE) [QSQ06180.1]
CE4+GH153 (1): JZ794_22355 (PgaB) [QSQ03349.1]
CE8 (1): JZ794_16680 [QSQ02322.1]
CE9 (1): JZ794_17140 (NagA) [QSQ02400.1]
CE11 (1): JZ794_20220 (LpxC) [QSQ02963.1]
CBM34+GH13 (1): JZ794_18965 (MalZ) [QSQ02740.1]
CBM41+CBM48+GH13 (1): JZ794_19895 (PulA) [QSQ02905.1]
CBM48+GH13 (2): JZ794_00145 (GlgB) [QSQ04020.1]; JZ794_00150 (GlgX) [QSQ04021.1]
CBM50 (4): JZ794_11590 (LysM) [QSQ06120.1]; JZ794_02545 [QSQ04465.1]; JZ794_03645 (NlpD) [QSQ04672.1]; JZ794_08310 (MepM) [QSQ05525.1]